Organism: Solanum tuberosum
Source: MapMan bin assignment (PLAZA 5.0)

Genes assigned to this bin (1):
- LOC102603495 (BAG family molecular chaperone regulator 7)

MapMan bin: Multi-process regulation > UPR (Unfolded Protein Response) signalling > S1P/S2P-bZIP17/28 pathway > regulatory co-chaperone (BAG7)
Identifier: 27.11.2.4
Parent bin: Multi-process regulation > UPR (Unfolded Protein Response) signalling > S1P/S2P-bZIP17/28 pathway
